Organism: Rattus norvegicus (translated from human by orthology)
Evidence: text mining, prediction, high-throughput screens or automatic expansion of pathway diagrams; not curated as such by hand

Text-mined or predicted regulation:
- Transcription factors without a cited paper, each regulates transcription of [this gene product]: A0A8I5ZMQ8, E2f4, Egr1, Ets1, Fos, Foxa1, Foxp1, Prdm14, Runx1, Tfap2c [PAZAR, DoRothEA confidence D]; Etv1, Kmt2a, Nr2c2 [ReMap, DoRothEA confidence D]; Taf1 [ENCODE-proximal]

Target: Zfp800
Identifier: A0A0G2JY61